Organism: Theobroma cacao
Source: PlantRegMap
Method: promoter scan with the factor's binding motif, no further support

Genes with the motif in their promoter (364):
Thecc1EG000685, Thecc1EG006737, Thecc1EG015906, Thecc1EG005122, Thecc1EG026658, Thecc1EG020494, Thecc1EG014942, Thecc1EG004585, Thecc1EG045202, Thecc1EG005991, Thecc1EG046794, Thecc1EG026756, Thecc1EG002422, Thecc1EG017188, Thecc1EG015619, Thecc1EG037894, Thecc1EG012055, Thecc1EG037245, Thecc1EG013584, Thecc1EG012158, Thecc1EG036007, Thecc1EG025554, Thecc1EG037100, Thecc1EG031141, Thecc1EG015909,
Thecc1EG038248, Thecc1EG035650, Thecc1EG017542, Thecc1EG007720, Thecc1EG016015, Thecc1EG014411, Thecc1EG027412, Thecc1EG041458, Thecc1EG020589, Thecc1EG029039, Thecc1EG011693, Thecc1EG029672, Thecc1EG000487, Thecc1EG025527, Thecc1EG001402, Thecc1EG041631, Thecc1EG004695, Thecc1EG007045, Thecc1EG030213, Thecc1EG041958, Thecc1EG011878, Thecc1EG015140, Thecc1EG003968, Thecc1EG021246, Thecc1EG011312,
Thecc1EG022093, Thecc1EG021595, Thecc1EG016702, Thecc1EG044182, Thecc1EG045347, Thecc1EG001535, Thecc1EG024862, Thecc1EG007500, Thecc1EG037593, Thecc1EG024999, Thecc1EG001266, Thecc1EG033178, Thecc1EG006116, Thecc1EG016522, Thecc1EG041609, Thecc1EG010738, Thecc1EG006468, Thecc1EG018684, Thecc1EG025965, Thecc1EG018772, Thecc1EG022043, Thecc1EG045050, Thecc1EG021206, Thecc1EG031176, Thecc1EG021430,
Thecc1EG016444, Thecc1EG021941, Thecc1EG018610, Thecc1EG023237, Thecc1EG023436, Thecc1EG038245, Thecc1EG026026, Thecc1EG042843, Thecc1EG045593, Thecc1EG001350, Thecc1EG016520, Thecc1EG038072, Thecc1EG023842, Thecc1EG030261, Thecc1EG043087, Thecc1EG022204, Thecc1EG007152, Thecc1EG022509, Thecc1EG034337, Thecc1EG038160, Thecc1EG039339, Thecc1EG020553, Thecc1EG036639, Thecc1EG041150, Thecc1EG044779,
Thecc1EG045453, Thecc1EG023049, Thecc1EG014368, Thecc1EG016859, Thecc1EG029137, Thecc1EG016798, Thecc1EG025440, Thecc1EG041274, Thecc1EG012401, Thecc1EG011849, Thecc1EG022315, Thecc1EG046391, Thecc1EG018912, Thecc1EG042047, Thecc1EG038078, Thecc1EG036314, Thecc1EG032298, Thecc1EG025958, Thecc1EG005855, Thecc1EG016317, Thecc1EG004898, Thecc1EG011633, Thecc1EG020993, Thecc1EG026010, Thecc1EG001463,
Thecc1EG007580, Thecc1EG033176, Thecc1EG022554, Thecc1EG036877, Thecc1EG042629, Thecc1EG012358, Thecc1EG014060, Thecc1EG041227, Thecc1EG027333, Thecc1EG042728, Thecc1EG037198, Thecc1EG020345, Thecc1EG037589, Thecc1EG030104, Thecc1EG005934, Thecc1EG004835, Thecc1EG020004, Thecc1EG020783, Thecc1EG015233, Thecc1EG037389, Thecc1EG010237, Thecc1EG007560, Thecc1EG000204, Thecc1EG040624, Thecc1EG041942,
Thecc1EG011039, Thecc1EG001088, Thecc1EG012504, Thecc1EG029437, Thecc1EG000686, Thecc1EG002578, Thecc1EG040928, Thecc1EG001568, Thecc1EG033842, Thecc1EG000203, Thecc1EG037314, Thecc1EG022319, Thecc1EG006575, Thecc1EG004869, Thecc1EG031385, Thecc1EG044590, Thecc1EG017195, Thecc1EG010807, Thecc1EG042794, Thecc1EG006327, Thecc1EG040580, Thecc1EG016064, Thecc1EG020035, Thecc1EG018667, Thecc1EG026393,
Thecc1EG022481, Thecc1EG005045, Thecc1EG025023, Thecc1EG026286, Thecc1EG006130, Thecc1EG027385, Thecc1EG006958, Thecc1EG023795, Thecc1EG010541, Thecc1EG006678, Thecc1EG006103, Thecc1EG042779, Thecc1EG027060, Thecc1EG037853, Thecc1EG037010, Thecc1EG015603, Thecc1EG011851, Thecc1EG017190, Thecc1EG011591, Thecc1EG039287, Thecc1EG030041, Thecc1EG011679, Thecc1EG011511, Thecc1EG027249, Thecc1EG026724,
Thecc1EG020257, Thecc1EG030157, Thecc1EG022285, Thecc1EG022171, Thecc1EG011280, Thecc1EG003964, Thecc1EG043228, Thecc1EG000420, Thecc1EG012221, Thecc1EG021001, Thecc1EG003333, Thecc1EG029181, Thecc1EG006994, Thecc1EG044254, Thecc1EG034782, Thecc1EG015719, Thecc1EG007000, Thecc1EG042498, Thecc1EG015440, Thecc1EG041728, Thecc1EG022983, Thecc1EG045342, Thecc1EG027983, Thecc1EG025523, Thecc1EG012360,
Thecc1EG046392, Thecc1EG007980, Thecc1EG000905, Thecc1EG019939, Thecc1EG025712, Thecc1EG016234, Thecc1EG021317, Thecc1EG000266, Thecc1EG015028, Thecc1EG025809, Thecc1EG032364, Thecc1EG019716, Thecc1EG025534, Thecc1EG019091, Thecc1EG006796, Thecc1EG033777, Thecc1EG032174, Thecc1EG016640, Thecc1EG031256, Thecc1EG023861, Thecc1EG022320, Thecc1EG041494, Thecc1EG017189, Thecc1EG020480, Thecc1EG001977,
Thecc1EG020352, Thecc1EG004627, Thecc1EG014949, Thecc1EG038454, Thecc1EG012054, Thecc1EG034523, Thecc1EG034019, Thecc1EG014488, Thecc1EG002352, Thecc1EG024820, Thecc1EG008275, Thecc1EG021442, Thecc1EG037393, Thecc1EG044423, Thecc1EG001806, Thecc1EG015620, Thecc1EG014732, Thecc1EG024981, Thecc1EG037214, Thecc1EG000470, Thecc1EG020500, Thecc1EG001250, Thecc1EG029729, Thecc1EG016866, Thecc1EG041120,
Thecc1EG025352, Thecc1EG007579, Thecc1EG001815, Thecc1EG015522, Thecc1EG012510, Thecc1EG013117, Thecc1EG004547, Thecc1EG001899, Thecc1EG034532, Thecc1EG026231, Thecc1EG037177, Thecc1EG034060, Thecc1EG021439, Thecc1EG039897, Thecc1EG027345, Thecc1EG034667, Thecc1EG011535, Thecc1EG035012, Thecc1EG034896, Thecc1EG034057, Thecc1EG019464, Thecc1EG031229, Thecc1EG037539, Thecc1EG003188, Thecc1EG039133,
Thecc1EG015080, Thecc1EG021543, Thecc1EG006901, Thecc1EG043089, Thecc1EG019367, Thecc1EG020969, Thecc1EG037102, Thecc1EG015671, Thecc1EG046311, Thecc1EG039207, Thecc1EG012291, Thecc1EG031814, Thecc1EG011324, Thecc1EG011985, Thecc1EG004574, Thecc1EG031789, Thecc1EG008274, Thecc1EG007157, Thecc1EG002711, Thecc1EG013708, Thecc1EG027787, Thecc1EG035524, Thecc1EG041654, Thecc1EG032242, Thecc1EG017280,
Thecc1EG006109, Thecc1EG024366, Thecc1EG016350, Thecc1EG006020, Thecc1EG034002, Thecc1EG042536, Thecc1EG005805, Thecc1EG042417, Thecc1EG033572, Thecc1EG027154, Thecc1EG006911, Thecc1EG035073, Thecc1EG043631, Thecc1EG011532, Thecc1EG016855, Thecc1EG007146, Thecc1EG002182, Thecc1EG011799, Thecc1EG016016, Thecc1EG025733, Thecc1EG045570, Thecc1EG028440, Thecc1EG014711, Thecc1EG012813, Thecc1EG042722,
Thecc1EG032894, Thecc1EG047011, Thecc1EG019314, Thecc1EG016537, Thecc1EG011867, Thecc1EG045203, Thecc1EG004925, Thecc1EG032068, Thecc1EG006679, Thecc1EG019941, Thecc1EG002218, Thecc1EG014909, Thecc1EG038168, Thecc1EG023777

Regulon: Thecc1EG045556 targets
